# One carbon pool by folate - Salinarchaeum sp. Harcht-Bsk1
KEGG pathway sali00670
Organism: Salinarchaeum sp. Harcht-Bsk1 (Prokaryotes > Archaea > Methanobacteriota > Salinarchaeum)
Genes are placed on KEGG's reference pathway by orthology. The organism may not use every step.
Class: Metabolism > Metabolism of cofactors and vitamins

[C1-unit interconversion, prokaryotes (module M00140, partly present)]
1. Tetrahydrofolate <=> 5,10-Methylenetetrahydrofolate. 5,10-Methylenetetrahydrofolate + Glycine + H2O <=> Tetrahydrofolate + L-Serine (R00945, EC 2.1.2.1). Catalysed by glycine hydroxymethyltransferase: glyA (L593_07460), glyA (L593_13500).
2. 5,10-Methylenetetrahydrofolate <=> 5,10-Methenyltetrahydrofolate. 5,10-Methylenetetrahydrofolate + NADP+ <=> 5,10-Methenyltetrahydrofolate + NADPH (R01220, EC 1.5.1.5). Catalysed by methylenetetrahydrofolate dehydrogenase (NADP+) / methenyltetrahydrofolate cyclohydrolase: L593_12635.
3. 5,10-Methenyltetrahydrofolate <=> 10-Formyltetrahydrofolate. 5,10-Methenyltetrahydrofolate + H2O <=> 10-Formyltetrahydrofolate + H+ (R01655, EC 3.5.4.9). Catalysed by methylenetetrahydrofolate dehydrogenase (NADP+) / methenyltetrahydrofolate cyclohydrolase: L593_12635.
4. 10-Formyltetrahydrofolate <=> Tetrahydrofolate. Reaction R00943. No gene is listed for this step.

[Methionine degradation (module M00035, partly present)]
1. L-Methionine => S-Adenosyl-L-methionine. Orthophosphate + Diphosphate + S-Adenosyl-L-methionine <=> ATP + L-Methionine + H2O (R00177, EC 2.5.1.6). Catalysed by S-adenosylmethionine synthetase: L593_11555.
2. S-Adenosyl-L-methionine => S-Adenosyl-L-homocysteine. Reaction R04858. No gene is listed for this step.
3. S-Adenosyl-L-homocysteine => L-Homocysteine. S-Adenosyl-L-homocysteine + H2O <=> Adenosine + L-Homocysteine (R00192, EC 3.13.2.1). Catalysed by adenosylhomocysteinase: L593_07480.
4. L-Serine + L-Homocysteine => L-Cystathionine. Reaction R01290. No gene is listed for this step.

[Further reactions]
  L-Cystathionine => L-Cysteine. L-Cystathionine + H2O <=> L-Cysteine + Ammonia + 2-Oxobutanoate (R01001, EC 4.4.1.1). Catalysed by cystathionine gamma-lyase: L593_01415.
  Tetrahydrofolate <=> 5,10-Methylenetetrahydrofolate. [Protein]-S8-aminomethyldihydrolipoyllysine + Tetrahydrofolate <=> Dihydrolipoylprotein + 5,10-Methylenetetrahydrofolate + Ammonia (R04125, EC 2.1.2.10). Catalysed by glycine cleavage system T protein (aminomethyltransferase): gcvT (L593_05735), L593_13255.
  5,10-Methylenetetrahydrofolate <=> Dihydrofolate. dUMP + 5,10-Methylenetetrahydrofolate <=> Dihydrofolate + dTMP (R02101, EC 2.1.1.45). Catalysed by thymidylate synthase: L593_02745.
  Dihydrofolate <=> Tetrahydrofolate. Tetrahydrofolate + NAD+ <=> Dihydrofolate + NADH + H+ (R00936, EC 1.5.1.3). Catalysed by dihydrofolate reductase: L593_02740.
  Dihydrofolate <=> Tetrahydrofolate. Tetrahydrofolate + NADP+ <=> Dihydrofolate + NADPH + H+ (R00939, EC 1.5.1.3). Catalysed by dihydrofolate reductase: L593_02740.
  5,10-Methenyltetrahydrofolate => Folinic acid. Folinic acid <=> 5,10-Methenyltetrahydrofolate + H2O (R02300, EC 2.1.2.10). Catalysed by glycine cleavage system T protein (aminomethyltransferase): gcvT, L593_13255.
  Folinic acid => 5,10-Methenyltetrahydrofolate. ATP + Folinic acid + H+ <=> ADP + Orthophosphate + 5,10-Methenyltetrahydrofolate (R02301, EC 6.3.3.2). Catalysed by 5-formyltetrahydrofolate cyclo-ligase: L593_14150.
  5,10-Methenyltetrahydrofolate => Tetrahydrofolate. 5'-Phosphoribosylglycinamide + 5,10-Methenyltetrahydrofolate + H2O <=> 5'-Phosphoribosyl-N-formylglycinamide + Tetrahydrofolate (R04326, EC 2.1.2.2). Catalysed by phosphoribosylglycinamide/phosphoribosylaminoimidazolecarboxamide formyltransferase: L593_02590.
  10-Formyltetrahydrofolate => Tetrahydrofolate. 10-Formyltetrahydrofolate + H2O <=> Formate + Tetrahydrofolate (R00944, EC 3.5.1.10). Catalysed by formyltetrahydrofolate deformylase: L593_08190.
  10-Formyltetrahydrofolate <=> Tetrahydrofolate. 10-Formyltetrahydrofolate + 5'-Phosphoribosylglycinamide <=> Tetrahydrofolate + 5'-Phosphoribosyl-N-formylglycinamide (R04325, EC 2.1.2.2). Catalysed by phosphoribosylglycinamide/phosphoribosylaminoimidazolecarboxamide formyltransferase: L593_02590.
  10-Formyltetrahydrofolate <=> Tetrahydrofolate. 10-Formyltetrahydrofolate + 1-(5'-Phosphoribosyl)-5-amino-4-imidazolecarboxamide <=> Tetrahydrofolate + 1-(5'-Phosphoribosyl)-5-formamido-4-imidazolecarboxamide (R04560, EC 2.1.2.3). Catalysed by phosphoribosylglycinamide/phosphoribosylaminoimidazolecarboxamide formyltransferase: L593_02590.
  Folate => Tetrahydrofolate. Tetrahydrofolate + 2 NAD+ <=> Folate + 2 NADH + 2 H+ (R00937, EC 1.5.1.3). Catalysed by dihydrofolate reductase: L593_02740.
  Folate => Tetrahydrofolate. Tetrahydrofolate + 2 NADP+ <=> Folate + 2 NADPH + 2 H+ (R00940, EC 1.5.1.3). Catalysed by dihydrofolate reductase: L593_02740.
  Folate <=> Dihydrofolate. Dihydrofolate + NAD+ <=> Folate + NADH + H+ (R02235, EC 1.5.1.3). Catalysed by dihydrofolate reductase: L593_02740.
  Folate <=> Dihydrofolate. Dihydrofolate + NADP+ <=> Folate + NADPH + H+ (R02236, EC 1.5.1.3). Catalysed by dihydrofolate reductase: L593_02740.

[Other genes on the map]
  L593_06655: glycine dehydrogenase subunit 1 [K00282; EC 1.4.4.2]
  L593_06650: glycine dehydrogenase subunit 2 [K00283; EC 1.4.4.2]
  L593_09470: dihydrolipoamide dehydrogenase [K00382; EC 1.8.1.4]
  L593_05730: glycine cleavage system protein H [K02437]

[Modules complete in this genome]
  Glycine cleavage system (M00621)
